Organism: Panicum hallii
Source: MapMan bin assignment (PLAZA 5.0)

Alpha (13):
Pahal.5G182700, Pahal.1G409600, Pahal.7G341800, Pahal.7G135000, Pahal.6G235200, Pahal.2G289400, Pahal.2G170800, Pahal.2G289600, Pahal.2G289500, Pahal.1G409700, Pahal.4G016400, Pahal.4G058700, Pahal.6G235400

Beta (6):
Pahal.2G133100, Pahal.2G399600, Pahal.2G399700, Pahal.9G202800, Pahal.9G380300, Pahal.9G610100

MapMan bin: Carbohydrate metabolism > starch metabolism > degradation > hydrolysis and phosphorolysis > amylase activities
Identifier: 3.2.3.3.1
Parent bin: Carbohydrate metabolism > starch metabolism > degradation > hydrolysis and phosphorolysis
Child terms with annotated genes: Carbohydrate metabolism > starch metabolism > degradation > hydrolysis and phosphorolysis > amylase activities > alpha amylase (13); Carbohydrate metabolism > starch metabolism > degradation > hydrolysis and phosphorolysis > amylase activities > beta amylase (6)
